Lipid metabolism > glycerolipid synthesis
Cyanidioschyzon merolae, MapMan bin assignment (Mercator4 X4, Ensembl Plants 39)

Identifier: 5.2
Parent bin: Lipid metabolism
Child terms with annotated genes: Lipid metabolism > glycerolipid synthesis > phosphatidic acid (6); Lipid metabolism > glycerolipid synthesis > phosphatidylethanolamine (3); Lipid metabolism > glycerolipid synthesis > phosphatidylcholine (3); Lipid metabolism > glycerolipid synthesis > phosphatidylglycerol (4); Lipid metabolism > glycerolipid synthesis > phosphatidylinositol (1); Lipid metabolism > glycerolipid synthesis > cardiolipin (3); Lipid metabolism > glycerolipid synthesis > triacylglycerols (2)

Lipid metabolism > glycerolipid synthesis > phosphatidic acid (6):
- CYME_CME109C (probable 1-acylglycerol-3-phosphate O-acyltransferase)
- CYME_CMJ027C (glycerol-3-phosphate O-acyltransferase)
- CYME_CMK069C (diacylglycerol kinase)
- CYME_CMN061C (hypothetical protein)
- CYME_CMR054C (similar to phosphatidic acid phosphatase type 2B)
- CYME_CMR488C (similar to phosphatidic acid phosphatase)

Lipid metabolism > glycerolipid synthesis > phosphatidylethanolamine (3):
CYME_CMF133C, CYME_CMK243C, CYME_CMS052C

Lipid metabolism > glycerolipid synthesis > phosphatidylcholine (3):
CYME_CMF133C, CYME_CMI139C, CYME_CMP111C

Lipid metabolism > glycerolipid synthesis > phosphatidylglycerol (4):
CYME_CMM311C, CYME_CMS056C, CMJ134C, CYME_CMN215C

Lipid metabolism > glycerolipid synthesis > phosphatidylinositol (1):
- CYME_CMM125C (CDP-diacylglycerol--Inositol 3-phosphatidyltransferase)

Lipid metabolism > glycerolipid synthesis > cardiolipin (3):
CYME_CML191C, CYME_CMN196C, CYME_CMP142C

Lipid metabolism > glycerolipid synthesis > triacylglycerols (2):
- CYME_CME100C (acyl-coenzyme A:cholesterol acyltransferase; ACAT)
- CYME_CMQ199C (diacyl-glycerol acyltransferase)
